MapMan bin: Redox homeostasis > thiol-based redox regulation > thioredoxin reductase activities > ferredoxin-dependent thioredoxin reductase (FTR) complex > subunit alpha
Species: Aegilops tauschii
Database: MapMan bin assignment (PLAZA 5.0)
Identifier: 10.4.1.2.1
Parent bin: Redox homeostasis > thiol-based redox regulation > thioredoxin reductase activities > ferredoxin-dependent thioredoxin reductase (FTR) complex

Genes assigned to this bin (1):
- AET2Gv20836400
